A KEGG organism pathway
Organism: Yoonia vestfoldensis (Prokaryotes > Bacteria > Alphaproteobacteria > Yoonia)
Derived from the reference map by orthology, which does not show that the pathway is active here.

Reaction sequence 1 (genes listed for only part of it)
(1) Glycine => L-Serine. 5,10-Methylenetetrahydrofolate + Glycine + H2O <=> Tetrahydrofolate + L-Serine (R00945, EC 2.1.2.1). Catalysed by glycine hydroxymethyltransferase: glyA2 (LOKVESSMR4R_00493), glyA2 (LOKVESSMR4R_01092).
(2) L-Serine => Hydroxypyruvate. L-Serine + Glyoxylate <=> Hydroxypyruvate + Glycine (R00588, EC 2.6.1.45). Catalysed by alanine-glyoxylate transaminase / serine-glyoxylate transaminase / serine-pyruvate transaminase: LOKVESSMR4R_02647.
(3) Hydroxypyruvate => D-Glycerate. Reaction R01388. No gene is listed for this step.
(4) D-Glycerate => 2-Phospho-D-glycerate. D-Glycerate + ATP <=> 2-Phospho-D-glycerate + ADP (R08572, EC 2.7.1.165). Catalysed by glycerate 2-kinase: LOKVESSMR4R_01996.
(5) 2-Phospho-D-glycerate <=> Phosphoenolpyruvate. 2-Phospho-D-glycerate <=> Phosphoenolpyruvate + H2O (R00658, EC 4.2.1.11). Catalysed by enolase 1/2/3: eno (LOKVESSMR4R_01266).
(6) Phosphoenolpyruvate => Oxaloacetate. Reaction R00345. No gene is listed for this step.
(7) Oxaloacetate => (S)-Malate. (S)-Malate + NAD+ <=> Oxaloacetate + NADH + H+ (R00342, EC 1.1.1.37). Catalysed by malate dehydrogenase: mdh (LOKVESSMR4R_02806).
(8) (S)-Malate => L-Malyl-CoA. Reaction R01256. No gene is listed for this step.
(9) L-Malyl-CoA => Glyoxylate. L-Malyl-CoA <=> Acetyl-CoA + Glyoxylate (R00473, EC 4.1.3.24). Catalysed by malyl-CoA/(S)-citramalyl-CoA lyase: mcl1 (LOKVESSMR4R_02838).
(10) Glyoxylate => Glycine. Reaction R00588 (LOKVESSMR4R_02647), as in step 2 of reaction sequence 1.

Further reactions
* (2R)-3-Sulfolactate => 3-Sulfopyruvate. (2R)-3-Sulfolactate + NAD+ <=> 3-Sulfopyruvate + NADH + H+ (R07136, EC 1.1.1.37). Catalysed by malate dehydrogenase: mdh.
* Glycerone phosphate <=> D-Fructose 1,6-bisphosphate. D-Fructose 1,6-bisphosphate <=> Glycerone phosphate + D-Glyceraldehyde 3-phosphate (R01068, EC 4.1.2.13). Catalysed by fructose-bisphosphate aldolase, class II: fba (LOKVESSMR4R_00619); fructose-bisphosphate aldolase, class I: fbaB (LOKVESSMR4R_01691).
* D-Fructose 1,6-bisphosphate => D-Fructose 6-phosphate. D-Fructose 1,6-bisphosphate + H2O <=> D-Fructose 6-phosphate + Orthophosphate (R00762, EC 3.1.3.11). Catalysed by fructose-1,6-bisphosphatase II / sedoheptulose-1,7-bisphosphatase: glpX (LOKVESSMR4R_02089).
* L-Serine => 5,10-Methylenetetrahydromethanopterin. L-Serine + 5,6,7,8-Tetrahydromethanopterin <=> 5,10-Methylenetetrahydromethanopterin + Glycine + H2O (R09099, EC 2.1.2.1). Catalysed by glycine hydroxymethyltransferase: glyA2.
* Formate => CO2. Formate + NAD+ <=> H+ + CO2 + NADH (R00519, EC 1.17.1.9). Catalysed by formate dehydrogenase major subunit: fdnG (LOKVESSMR4R_00556), LOKVESSMR4R_03296; formate dehydrogenase iron-sulfur subunit: fdhB1 (LOKVESSMR4R_00557); formate dehydrogenase subunit gamma: fdnI (LOKVESSMR4R_00558); formate dehydrogenase beta subunit: nqo1 (LOKVESSMR4R_02041).
* S-(Hydroxymethyl)glutathione => S-Formylglutathione. S-(Hydroxymethyl)glutathione + NAD+ <=> S-Formylglutathione + NADH + H+ (R06983, EC 1.1.1.284). Catalysed by S-(hydroxymethyl)glutathione dehydrogenase / alcohol dehydrogenase: flhA (LOKVESSMR4R_02887).
* S-Formylglutathione => Formate. S-Formylglutathione + H2O <=> Formate + Glutathione (R00527, EC 3.1.2.12). Catalysed by S-formylglutathione hydrolase: fghA (LOKVESSMR4R_02903).
* N-Methyl-L-glutamate => Formaldehyde. N-Methyl-L-glutamate + Acceptor + H2O <=> L-Glutamate + Formaldehyde + Reduced acceptor (R00609, EC 1.5.99.5). Catalysed by methylglutamate dehydrogenase subunit A: soxB (LOKVESSMR4R_02080); methylglutamate dehydrogenase subunit B: soxD (LOKVESSMR4R_02079); methylglutamate dehydrogenase subunit C: soxA (LOKVESSMR4R_02078).

The pathway described above: Methane metabolism - Yoonia vestfoldensis
KEGG pathway lvs00680
Class: Metabolism > Energy metabolism

Methane is metabolized principally by methanotrophs and methanogens in the global carbon cycle. Methanotrophs consume methane as the only source of carbon, while methanogens produce methane as a metabolic byproduct. Methylotrophs, which are microorganisms that can obtain energy for growth by oxidizing one-carbon compounds, such as methanol and methane, are situated between methanotrophs and methanogens. Methanogens can obtain energy for growth by converting a limited number of substrates to methane under anaerobic conditions. Three types of methanogenic pathways are known: CO2 to methane, methanol to methane, and acetate to methane. Methanogens use 2-mercaptoethanesulfonate (CoM; coenzyme M) as the terminal methyl carrier in methanogenesis and have four enzymes for CoM biosynthesis. Coenzyme B-Coenzyme M heterodisulfide reductase (Hdr), requiring for the final reaction steps of methanogenic pathway, is divided into two types: cytoplasmic HdrABC in most methanogens and membrane-bound HdrED in Methanosarcina species. In methanotrophs and methyltrophs methane is oxidized to form formaldehyde, which is at the diverging point for further oxidation to CO2 for energy source and assimilation for biosynthesis. There are three pathways that convert formaldehyde to C2 or C3 compounds: serine pathway, ribulose monophosphate pathway, and xylulose monophosphate pathway. The first two pathways are found in prokaryotes and the third is found in yeast. As a special case of methylotrophs, various amines can be used as carbon sources in trimethylamine metabolism.

Modules complete in this genome
* Serine biosynthesis, glycerate-3P => serine (M00020)
